UMP biosynthesis via salvage pathway in Amphritea balenae

Class: Pyrimidine metabolism. Proteins placed by automatic annotation (unreviewed entries).

Sub-pathway: UMP from uracil
Step 1 of 1: uracil phosphoribosyltransferase (EC 2.4.2.9). Genes: upp (EHS89_14780, A0A3P1SMZ4)
  UMP + diphosphate = 5-phospho-alpha-D-ribose 1-diphosphate + uracil [RHEA:13017]
